Phosphatidylcholine biosynthesis in Bos grunniens

Class: Phospholipid metabolism. Proteins placed by automatic annotation (unreviewed entries).

Sub-pathway: phosphatidylcholine from phosphocholine
Step 1 of 2: choline-phosphate cytidylyltransferase (EC 2.7.7.15). Genes: PCYT1B (A0A8B9XAW7), PCYT1A (A0A8B9Y0H7)
  phosphocholine + CTP + H(+) = CDP-choline + diphosphate [RHEA:18997]

Not placed at a step:
Member: phosphatidylethanolamine N-methyltransferase (EC 2.1.1.17); phosphatidyl-N-methylethanolamine N-methyltransferase (EC 2.1.1.71). Genes: PEMT (A0A8B9XDY0)
  a 1,2-diacyl-sn-glycero-3-phosphoethanolamine + S-adenosyl-L-methionine = a 1,2-diacyl-sn-glycero-3-phospho-N-methylethanolamine + S-adenosyl-L-homocysteine + H(+) [RHEA:11164]
  a 1,2-diacyl-sn-glycero-3-phospho-N-methylethanolamine + S-adenosyl-L-methionine = a 1,2-diacyl-sn-glycero-3-phospho-N,N-dimethylethanolamine + S-adenosyl-L-homocysteine + H(+) [RHEA:32735]
  a 1,2-diacyl-sn-glycero-3-phospho-N,N-dimethylethanolamine + S-adenosyl-L-methionine = a 1,2-diacyl-sn-glycero-3-phosphocholine + S-adenosyl-L-homocysteine + H(+) [RHEA:32739]
  1,2-di-(9Z-octadecenoyl)-sn-glycero-3-phospho-N,N-dimethylethanolamine + S-adenosyl-L-methionine = 1,2-di-(9Z-octadecenoyl)-sn-glycero-3-phosphocholine + S-adenosyl-L-homocysteine + H(+) [RHEA:70623]
  1-hexadecanoyl-2-(4Z,7Z,10Z,13Z,16Z,19Z-docosahexaenoyl)-sn-glycero-3-phospho-N,N-dimethylethanolamine + S-adenosyl-L-methionine = 1-hexadecanoyl-2-(4Z,7Z,10Z,13Z,16Z,19Z-docosahexaenoyl)-sn-glycero-3-phosphocholine + S-adenosyl-L-homocysteine + H(+) [RHEA:70771]
  1,2-di-(9Z,12Z,15Z-octadecatrienoyl)-sn-glycero-3-phosphoethanolamine + S-adenosyl-L-methionine = 1,2-di-(9Z,12Z,15Z-octadecatrienoyl)-sn-glycero-3-phospho-N-methylethanolamine + S-adenosyl-L-homocysteine + H(+) [RHEA:70751]
  1-hexadecanoyl-2-(4Z,7Z,10Z,13Z,16Z,19Z-docosahexaenoyl)-sn-glycero-3-phospho-N-methylethanolamine + S-adenosyl-L-methionine = 1-hexadecanoyl-2-(4Z,7Z,10Z,13Z,16Z,19Z-docosahexaenoyl)-sn-glycero-3-phospho-N,N-dimethylethanolamine + S-adenosyl-L-homocysteine + H(+) [RHEA:70767]
  1,2-di-(9Z,12Z,15Z-octadecatrienoyl)-sn-glycero-3-phospho-N-methylethanolamine + S-adenosyl-L-methionine = 1,2-di-(9Z,12Z,15Z-octadecatrienoyl)-sn-glycero-3-phospho-N,N-dimethylethanolamine + S-adenosyl-L-homocysteine + H(+) [RHEA:70755]
  1,2-di-(9Z,12Z-octadecadienoyl)-sn-glycero-3-phosphoethanolamine + S-adenosyl-L-methionine = 1,2-di-(9Z,12Z-octadecadienoyl)-sn-glycero-3-phospho-N-methylethanolamine + S-adenosyl-L-homocysteine + H(+) [RHEA:70739]
  1,2-di-(9Z,12Z,15Z-octadecatrienoyl)-sn-glycero-3-phospho-N,N-dimethylethanolamine + S-adenosyl-L-methionine = 1,2-di-(9Z,12Z,15Z-octadecatrienoyl)-sn-glycero-3-phosphocholine + S-adenosyl-L-homocysteine + H(+) [RHEA:70759]
  1,2-di-(9Z-octadecenoyl)-sn-glycero-3-phospho-N-methylethanolamine + S-adenosyl-L-methionine = 1,2-di-(9Z-octadecenoyl)-sn-glycero-3-phospho-N,N-dimethylethanolamine + S-adenosyl-L-homocysteine + H(+) [RHEA:46112]
  1,2-di-(9Z,12Z-octadecadienoyl)-sn-glycero-3-phospho-N-methylethanolamine + S-adenosyl-L-methionine = 1,2-di-(9Z,12Z-octadecadienoyl)-sn-glycero-3-phospho-N,N-dimethylethanolamine + S-adenosyl-L-homocysteine + H(+) [RHEA:70743]
  1,2-di-(9Z,12Z-octadecadienoyl)-sn-glycero-3-phospho-N,N-dimethylethanolamine + S-adenosyl-L-methionine = 1,2-di-(9Z,12Z-octadecadienoyl)-sn-glycero-3-phosphocholine + S-adenosyl-L-homocysteine + H(+) [RHEA:70747]
  1-hexadecanoyl-2-(4Z,7Z,10Z,13Z,16Z,19Z-docosahexaenoyl)-sn-glycero-3-phosphoethanolamine + S-adenosyl-L-methionine = 1-hexadecanoyl-2-(4Z,7Z,10Z,13Z,16Z,19Z-docosahexaenoyl)-sn-glycero-3-phospho-N-methylethanolamine + S-adenosyl-L-homocysteine + H(+) [RHEA:70763]
  1,2-di-(9Z-octadecenoyl)-sn-glycero-3-phosphoethanolamine + S-adenosyl-L-methionine = 1,2-di-(9Z-octadecenoyl)-sn-glycero-3-phospho-N-methylethanolamine + S-adenosyl-L-homocysteine + H(+) [RHEA:70619]
Member: phosphatidylethanolamine N-methyltransferase (EC 2.1.1.17); phosphatidyl-N-methylethanolamine N-methyltransferase (EC 2.1.1.71). Genes: PEMT (A0A8B9XF63)
  a 1,2-diacyl-sn-glycero-3-phosphoethanolamine + S-adenosyl-L-methionine = a 1,2-diacyl-sn-glycero-3-phospho-N-methylethanolamine + S-adenosyl-L-homocysteine + H(+) [RHEA:11164]
  a 1,2-diacyl-sn-glycero-3-phospho-N-methylethanolamine + S-adenosyl-L-methionine = a 1,2-diacyl-sn-glycero-3-phospho-N,N-dimethylethanolamine + S-adenosyl-L-homocysteine + H(+) [RHEA:32735]
  a 1,2-diacyl-sn-glycero-3-phospho-N,N-dimethylethanolamine + S-adenosyl-L-methionine = a 1,2-diacyl-sn-glycero-3-phosphocholine + S-adenosyl-L-homocysteine + H(+) [RHEA:32739]
  1-hexadecanoyl-2-(4Z,7Z,10Z,13Z,16Z,19Z-docosahexaenoyl)-sn-glycero-3-phosphoethanolamine + S-adenosyl-L-methionine = 1-hexadecanoyl-2-(4Z,7Z,10Z,13Z,16Z,19Z-docosahexaenoyl)-sn-glycero-3-phospho-N-methylethanolamine + S-adenosyl-L-homocysteine + H(+) [RHEA:70763]
  1,2-di-(9Z,12Z-octadecadienoyl)-sn-glycero-3-phospho-N,N-dimethylethanolamine + S-adenosyl-L-methionine = 1,2-di-(9Z,12Z-octadecadienoyl)-sn-glycero-3-phosphocholine + S-adenosyl-L-homocysteine + H(+) [RHEA:70747]
  1,2-di-(9Z,12Z,15Z-octadecatrienoyl)-sn-glycero-3-phospho-N,N-dimethylethanolamine + S-adenosyl-L-methionine = 1,2-di-(9Z,12Z,15Z-octadecatrienoyl)-sn-glycero-3-phosphocholine + S-adenosyl-L-homocysteine + H(+) [RHEA:70759]
  1,2-di-(9Z,12Z,15Z-octadecatrienoyl)-sn-glycero-3-phosphoethanolamine + S-adenosyl-L-methionine = 1,2-di-(9Z,12Z,15Z-octadecatrienoyl)-sn-glycero-3-phospho-N-methylethanolamine + S-adenosyl-L-homocysteine + H(+) [RHEA:70751]
  1-hexadecanoyl-2-(4Z,7Z,10Z,13Z,16Z,19Z-docosahexaenoyl)-sn-glycero-3-phospho-N-methylethanolamine + S-adenosyl-L-methionine = 1-hexadecanoyl-2-(4Z,7Z,10Z,13Z,16Z,19Z-docosahexaenoyl)-sn-glycero-3-phospho-N,N-dimethylethanolamine + S-adenosyl-L-homocysteine + H(+) [RHEA:70767]
  1,2-di-(9Z,12Z-octadecadienoyl)-sn-glycero-3-phospho-N-methylethanolamine + S-adenosyl-L-methionine = 1,2-di-(9Z,12Z-octadecadienoyl)-sn-glycero-3-phospho-N,N-dimethylethanolamine + S-adenosyl-L-homocysteine + H(+) [RHEA:70743]
  1,2-di-(9Z-octadecenoyl)-sn-glycero-3-phospho-N-methylethanolamine + S-adenosyl-L-methionine = 1,2-di-(9Z-octadecenoyl)-sn-glycero-3-phospho-N,N-dimethylethanolamine + S-adenosyl-L-homocysteine + H(+) [RHEA:46112]
  1,2-di-(9Z,12Z,15Z-octadecatrienoyl)-sn-glycero-3-phospho-N-methylethanolamine + S-adenosyl-L-methionine = 1,2-di-(9Z,12Z,15Z-octadecatrienoyl)-sn-glycero-3-phospho-N,N-dimethylethanolamine + S-adenosyl-L-homocysteine + H(+) [RHEA:70755]
  1,2-di-(9Z-octadecenoyl)-sn-glycero-3-phospho-N,N-dimethylethanolamine + S-adenosyl-L-methionine = 1,2-di-(9Z-octadecenoyl)-sn-glycero-3-phosphocholine + S-adenosyl-L-homocysteine + H(+) [RHEA:70623]
  1,2-di-(9Z-octadecenoyl)-sn-glycero-3-phosphoethanolamine + S-adenosyl-L-methionine = 1,2-di-(9Z-octadecenoyl)-sn-glycero-3-phospho-N-methylethanolamine + S-adenosyl-L-homocysteine + H(+) [RHEA:70619]
  1,2-di-(9Z,12Z-octadecadienoyl)-sn-glycero-3-phosphoethanolamine + S-adenosyl-L-methionine = 1,2-di-(9Z,12Z-octadecadienoyl)-sn-glycero-3-phospho-N-methylethanolamine + S-adenosyl-L-homocysteine + H(+) [RHEA:70739]
  1-hexadecanoyl-2-(4Z,7Z,10Z,13Z,16Z,19Z-docosahexaenoyl)-sn-glycero-3-phospho-N,N-dimethylethanolamine + S-adenosyl-L-methionine = 1-hexadecanoyl-2-(4Z,7Z,10Z,13Z,16Z,19Z-docosahexaenoyl)-sn-glycero-3-phosphocholine + S-adenosyl-L-homocysteine + H(+) [RHEA:70771]
